Glycerol fermentation in Wallemia mellicola CBS 633.66

Class: Polyol metabolism. Proteins placed by automatic annotation (unreviewed entries).

Sub-pathway: glycerone phosphate from glycerol (oxidative route)
Step 2 of 2: glycerone kinase (EC 2.7.1.29); triokinase (EC 2.7.1.28). Genes: DAK-1 (WALSEDRAFT_32383, I4YCX1), DAK-1 (WALSEDRAFT_53995, I4YFL7)
  dihydroxyacetone + ATP = dihydroxyacetone phosphate + ADP + H(+) [RHEA:15773]
  D-glyceraldehyde + ATP = D-glyceraldehyde 3-phosphate + ADP + H(+) [RHEA:13941]
